Organism: Maridesulfovibrio ferrireducens. Proteins placed by automatic annotation (unreviewed entries).

Member: starch synthase (EC 2.4.1.21). Genes: glgA (SAMN05660337_2737, A0A1G9JCX5)
  [(1->4)-alpha-D-glucosyl](n) + ADP-alpha-D-glucose = [(1->4)-alpha-D-glucosyl](n+1) + ADP + H(+) [RHEA:18189]
Other members. Genes: glgB (SAMN05660337_2739, A0A1G9JCW6)

Pathway: glycogen biosynthesis (glycan biosynthesis) in Maridesulfovibrio ferrireducens.
